Organism: Musa acuminata
Source: MapMan bin assignment (PLAZA 5.0)

Genes assigned to this bin (2):
- Ma06_g36830
- Ma09_g09000

MapMan bin: RNA biosynthesis > RNA polymerase II-dependent transcription > transcription elongation > PAF1C transcription initiation and elongation complex > component VIP4/LEO1
Identifier: 15.3.5.1.2
Parent bin: RNA biosynthesis > RNA polymerase II-dependent transcription > transcription elongation > PAF1C transcription initiation and elongation complex
